Organism: [Actinobacillus] rossii. Proteins placed by automatic annotation (unreviewed entries).

Sub-pathway: (R)-lactate from methylglyoxal
Step 1 of 2: lactoylglutathione lyase (EC 4.4.1.5). Genes: gloA (NCTC10801_02651, A0A380U672)
  (R)-S-lactoylglutathione = methylglyoxal + glutathione [RHEA:19069]
Step 2 of 2: hydroxyacylglutathione hydrolase (EC 3.1.2.6). Genes: gloB (NCTC10801_01425, A0A380TSL0)
  an S-(2-hydroxyacyl)glutathione + H2O = a 2-hydroxy carboxylate + glutathione + H(+) [RHEA:21864]

Pathway: methylglyoxal degradation (secondary metabolite metabolism) in [Actinobacillus] rossii.
